A KEGG organism pathway
Organism: Plasmodium chabaudi (Eukaryotes > Protists > Alveolates > Apicomplexans)
Genes are placed on KEGG's reference pathway by orthology. The organism may not use every step.
Only part of this genome's gene assignments is listed here.

[Reactions]
* O-1-Alk-1-enyl-2-acyl-sn-glycero-3-phosphoethanolamine <=> 1-Alkenyl-2-acylglycerol. O-1-Alk-1-enyl-2-acyl-sn-glycero-3-phosphoethanolamine + CMP <=> 1-Alkenyl-2-acylglycerol + CDP-ethanolamine (R07384, EC 2.7.8.1). Catalysed by ethanolaminephosphotransferase: PCHAS_1126500.
* 1-Alkyl-2-acylglycerol => 1-Alkyl-2-acylglycerophosphoethanolamine. CDP-ethanolamine + 1-Alkyl-2-acylglycerol <=> CMP + 1-Alkyl-2-acylglycerophosphoethanolamine (R06364, EC 2.7.8.1). Catalysed by ethanolaminephosphotransferase: PCHAS_1126500.

This pathway is Ether lipid metabolism - Plasmodium chabaudi.
KEGG pathway pcb00565
Class: Metabolism > Lipid metabolism
